MapMan bin: Amino acid metabolism > biosynthesis > shikimate family > shikimate pathway > 5-enolpyruvyl-shikimate 3-phosphate (EPSP) synthase
Species: Amborella trichopoda
Database: MapMan bin assignment (PLAZA 5.0)
Identifier: 4.1.5.1.5
Parent bin: Amino acid metabolism > biosynthesis > shikimate family > shikimate pathway

Genes assigned to this bin (1):
- ATR0757G160
